Organism: Pan troglodytes
Source: TargetScanHuman 8.0
Method: default predictions from seed matches in 3' UTRs; a lower score predicts stronger repression; sites lie in this species' sequence aligned to the human 3' UTR, and genes are matched by the human symbol

Score from -0.4 to -0.2 (12):
BMP7, CHSY3, COXFA4, GNG2, HMGN3, INHBB, LRRTM3, MEP1A, NCAM1, SMYD1, SOST, YPEL4

Score weaker than -0.2, or not scored (156):
LRRFIP2, SETD7, SERPINF2, MTDH, NCS1, ZNF804B, FXR1, MSX2, APPBP2, USP47, NR2C2, CALML4, TGFA, TM9SF3, ONECUT2, MED29, SLC24A4, ZNF654, C6orf223, PVRL3, VMP1, RP11-315D16.2, PLCZ1, RNF19B, VCAN,
KPNA4, SPSB4, CYP51A1, ZCCHC14, MLEC, TIMM8A, EXOSC3, BMPR2, SAMD12, CBX6, RAB39B, SOX21, TAF1D, BBC3, ZFHX2, SUGT1, CC2D1B, SSR3, METTL8, G3BP1, VTA1, SMNDC1, CTDSPL2, PCDH11Y, RAD9B,
SLIT1, CDC20B, FOXD3, UBE2N, COX17, ANKRD12, CHD1, STAM, LIN28A, MIEF1, MRPS23, ZNF516, LPP, APC, RAP1A, MITF, C14orf37, C20orf194, TRMT1L, NAA35, EIF4E3, GCFC2, KLF12, PDE4D, RNF20,
BMP2, RGS7BP, WDR41, VLDLR, SEMA3A, DSC3, FAM184B, CACNA1I, ABHD10, MRS2, BTRC, C3orf14, CYBB, FBXO42, PLPP3, OTUD7B, OTP, HS6ST1, BEND6, CCNT2, PIK3CB, ITGA1, GSR, OSBPL6, PDK3,
DMRTB1, ANKRD13C, RC3H1, ZBTB10, CERS6, MSH2, DROSHA, VGLL3, BTF3L4, IGDCC3, EDEM3, ATP2B2, GLRX2, SF3A1, EGF, CDC73, C22orf29, MR1, CPE, FBXO3, ARPP19, TPRG1, CFL2, KMT5B, GEMIN6,
CEP128, SELENOI, TBX15, SLC30A5, ZNF704, GABRB3, PRDM4, FAM131B, SPTBN1, IPMK, B3GALT1, SMCO1, MAP2K6, KAZN, KIAA0319L, MID2, CNNM2, TRPV3, PPP2R2C, KIAA1549L, CNTNAP2, FRK, GDE1, SNRNP27, RXRA,
SNAP25, TAOK1, IRS1, E2F1, ABI2, CHIC1

microRNA family: miR-1298 (seed UCAUUCG)
Members: ptr-miR-1298 UUCAUUCGGCUGUCCAGAUGUA
